Organism: Rhizobium esperanzae. Proteins placed by automatic annotation (unreviewed entries).

Sub-pathway: (S)-tetrahydrodipicolinate from L-aspartate
Step 1 of 4: aspartate kinase (EC 2.7.2.4). Genes: GGE15_005707 (A0A7W6USF7)
  L-aspartate + ATP = 4-phospho-L-aspartate + ADP [RHEA:23776]
Step 2 of 4: aspartate-semialdehyde dehydrogenase (EC 1.2.1.11). Genes: asd (GGE15_006094, A0A7W6UR91)
  L-aspartate 4-semialdehyde + phosphate + NADP(+) = 4-phospho-L-aspartate + NADPH + H(+) [RHEA:24284]
Step 3 of 4: 4-hydroxy-tetrahydrodipicolinate synthase (EC 4.3.3.7). Genes: dapA (GGE15_006448, A0A7W6URV9), dapA (GGE15_007004, A0A7W6USR8), dapA (GGE15_007142, A0A7W6UT05)
  L-aspartate 4-semialdehyde + pyruvate = (2S,4S)-4-hydroxy-2,3,4,5-tetrahydrodipicolinate + H2O + H(+) [RHEA:34171]
Step 4 of 4: 4-hydroxy-tetrahydrodipicolinate reductase (EC 1.17.1.8). Genes: dapB (GGE15_002308, A0A7W6UKP7), dapB (GGE15_003579, A0A7W6XWC5)
  (S)-2,3,4,5-tetrahydrodipicolinate + NADP(+) + H2O = (2S,4S)-4-hydroxy-2,3,4,5-tetrahydrodipicolinate + NADPH + H(+) [RHEA:35331]
  (S)-2,3,4,5-tetrahydrodipicolinate + NAD(+) + H2O = (2S,4S)-4-hydroxy-2,3,4,5-tetrahydrodipicolinate + NADH + H(+) [RHEA:35323]

Sub-pathway: LL-2,6-diaminopimelate from (S)-tetrahydrodipicolinate (succinylase route)
Step 1 of 3: 2,3,4,5-tetrahydropyridine-2,6-dicarboxylate N-succinyltransferase (EC 2.3.1.117). Genes: dapD (GGE15_002043, A0A7W6XUS4)
  (S)-2,3,4,5-tetrahydrodipicolinate + succinyl-CoA + H2O = (S)-2-succinylamino-6-oxoheptanedioate + CoA [RHEA:17325]
Step 3 of 3: succinyl-diaminopimelate desuccinylase (EC 3.5.1.18). Genes: dapE (GGE15_002044, A0A7W6XUY1)
  N-succinyl-(2S,6S)-2,6-diaminopimelate + H2O = (2S,6S)-2,6-diaminopimelate + succinate [RHEA:22608]

Sub-pathway: DL-2,6-diaminopimelate from LL-2,6-diaminopimelate
Step 1 of 1: diaminopimelate epimerase (EC 5.1.1.7). Genes: dapF (GGE15_006381, A0A7W6URR2)
  (2S,6S)-2,6-diaminopimelate = meso-2,6-diaminopimelate [RHEA:15393]

Sub-pathway: L-lysine from DL-2,6-diaminopimelate
Step 1 of 1: diaminopimelate decarboxylase (EC 4.1.1.20). Genes: lysA (GGE15_005748, A0A7W6UQG1)
  meso-2,6-diaminopimelate + H(+) = L-lysine + CO2 [RHEA:15101]

Pathway: L-lysine biosynthesis via DAP pathway (amino-acid biosynthesis) in Rhizobium esperanzae.
